Organism: Devosia ginsengisoli. Proteins placed by automatic annotation (unreviewed entries).

Sub-pathway: L-ornithine and urea from L-arginine
Step 1 of 1: arginase (EC 3.5.3.1). Genes: rocF (FPZ08_06060, A0A5B8LSV6)
  L-arginine + H2O = urea + L-ornithine [RHEA:20569]

Pathway: urea cycle (nitrogen metabolism) in Devosia ginsengisoli.
